Organism: Photorhabdus asymbiotica subsp. asymbiotica ATCC 43949. Proteins placed by automatic annotation (unreviewed entries).

Member: thymidylate synthase (EC 2.1.1.45). Genes: thyA (PAU_00582, C7BKI8)
  dUMP + (6R)-5,10-methylene-5,6,7,8-tetrahydrofolate = 7,8-dihydrofolate + dTMP [RHEA:12104]

Pathway: dTTP biosynthesis (pyrimidine metabolism) in Photorhabdus asymbiotica subsp. asymbiotica ATCC 43949.
